Organism: Nicotiana sylvestris. Proteins placed by automatic annotation (unreviewed entries).

Member: nicotinate-nucleotide diphosphorylase (carboxylating) (EC 2.4.2.19). Genes: LOC104217269 (A0A1U7VHD3), LOC104240014 (A0A1U7XM25)
  nicotinate beta-D-ribonucleotide + CO2 + diphosphate = quinolinate + 5-phospho-alpha-D-ribose 1-diphosphate + 2 H(+) [RHEA:12733]
Member: diaminopimelate decarboxylase (EC 4.1.1.20). Genes: LOC104226168 (A0A1U7WQ51)
  meso-2,6-diaminopimelate + H(+) = L-lysine + CO2 [RHEA:15101]
Member: arginine decarboxylase (EC 4.1.1.19). Genes: NsADC-1 (O64453), LOC104228373 (A0A1U7WWS2), LOC104249827 (A0A1U7YKM1)
  L-arginine + H(+) = agmatine + CO2 [RHEA:17641]
Member: ornithine decarboxylase (EC 4.1.1.17). Genes: LOC104218529 (A0A1U7VGZ2), LOC104220988 (A0A1U7VZ68)
  L-ornithine + H(+) = putrescine + CO2 [RHEA:22964]
Other members. Genes: NsPMT3 (Q9ZWT7), LOC104222427 (Q9ZWT9), LOC104211499 (A0A1U7V1L7), LOC104212515 (A0A1U7V555), LOC104210444 (A0A1U7V7C1), LOC104216430 (A0A1U7V9Q8), LOC104219528 (A0A1U7VQ40), LOC104222428 (A0A1U7VVY4), LOC104221928 (A0A1U7VYH6), LOC104219903 (A0A1U7W2X3), LOC104224848 (A0A1U7WC97), LOC104227327 (A0A1U7WGS3), LOC104226651 (A0A1U7WQM4), LOC104232257 (A0A1U7WUW5), LOC104229604 (A0A1U7X272), LOC104232485 (A0A1U7X2X0), LOC104235073 (A0A1U7X4M7), LOC104234743 (A0A1U7XJK1), LOC104238527 (A0A1U7XJZ0), LOC104242058 (A0A1U7XTH5), LOC104242059 (A0A1U7XWM4), LOC104243497 (A0A1U7YDW8), LOC104248993 (A0A1U7YHS5), LOC104246258 (A0A1U7YNB3)

Pathway: nicotine biosynthesis (alkaloid biosynthesis) in Nicotiana sylvestris.
